Organism: Cenchrus purpureus
Source: MapMan bin assignment (PLAZA 5.0)

Genes assigned to this bin (2):
- GWHGAORA005956
- GWHGAORA049917

MapMan bin: Chromatin organisation > post-translational histone modification > histone arginine methylation > histone methylase (PRMT4)
Identifier: 12.3.4.2
Parent bin: Chromatin organisation > post-translational histone modification > histone arginine methylation
